One subsystem of 16bestgem Saccharina japonica, a genome-scale metabolic model of Saccharina japonica: 3 reactions and 9 genes.

1. phosphopantothenate--cysteine ligase
   (R)-4'-phosphopantothenate + L-cysteine + CTP => (R)-4'-phosphopantothenoyl-L-cysteine + diphosphate + CMP + H+  (cytosol)
   Genes: SJ04933

2. N-[(R)-4'-Phosphopantothenoyl]-L-cysteine carboxy-lyase
   H+ + (R)-4'-phosphopantothenoyl-L-cysteine => 4'-phosphopantetheine + CO2  (cytosol)
   Genes: (SJ19601) or (SJ19413) or (SJ14133) or (SJ22348) or (SJ16761)

3. ATP:pantetheine-4'-phosphate adenylyltransferase
   H+ + 4'-phosphopantetheine + ATP => 3'-dephospho-CoA + diphosphate  (cytosol)
   Genes: (SJ10598) or (SJ20645) or (SJ10150)

Genes: SJ19601, SJ19413, SJ14133, SJ22348, SJ16761, SJ04933, SJ10598, SJ20645, SJ10150

Subsystem: coenzyme A biosynthesis III (archaea)